EMBL GEMs Siansivirga zeaxanthinifaciens CC SAMT 1: Anaplerotic Reactions
Organism: Siansivirga zeaxanthinifaciens CC SAMT 1
5 reactions and 8 genes.
The model file names no subsystems; reactions are grouped by the subsystem or pathway that their identifiers have in BiGG, VMH, KEGG or MetaCyc, so a group may be only a fragment of its pathway.

reaction | equation | compartment | EC | gene rule | PMID
ME2: Malic enzyme (NADP) | L-Malate + NADP+ -> CO2 + NADPH + Pyruvate | cytosol | 1.1.1.40 | WP_044637871.1 | -
PPA: Inorganic diphosphatase | H2O + Diphosphate -> H+ + 2 Phosphate | cytosol | 3.6.1.1 | WP_044636973.1 or WP_044637948.1 or WP_044638573.1 or WP_044638837.1 | -
PPA2: Inorganic triphosphatase | H2O + Inorganic triphosphate -> H+ + Phosphate + Diphosphate | cytosol | 3.6.1.25 | WP_044636973.1 or WP_044638837.1 | -
PPC: Phosphoenolpyruvate carboxylase | CO2 + H2O + Phosphoenolpyruvate -> H+ + Oxaloacetate + Phosphate | cytosol | 4.1.1.31 | WP_044637664.1 | -
PPCK: Phosphoenolpyruvate carboxykinase | ATP + Oxaloacetate -> ADP + CO2 + Phosphoenolpyruvate | cytosol | 4.1.1.49 | WP_044637313.1 or WP_044638640.1 | -

Genes: WP_044637871.1, WP_044636973.1, WP_044637948.1, WP_044638573.1, WP_044638837.1, WP_044637664.1, WP_044637313.1, WP_044638640.1